Path2Models BMID000000140432: Pyruvate metabolism
Organism: Geobacillus kaustophilus (strain HTA426)
44 reactions and 96 genes.
The model assigns no subsystems; reactions are grouped by the KEGG pathway of their KEGG reaction, so a group may be only a fragment of its pathway. Arrows are two-way because the pipeline did not curate directions.

reaction | equation | compartment | EC | gene rule | PMID
MNXR341_i: Acetyl-CoA:acetyl-CoA C-acetyltransferase | CoA + acetoacetyl-CoA(4-) <=> 2 acetyl-CoA(4-) | intracellular | 2.3.1.16, 2.3.1.9 | GK1658 or GK3397 | -
MNXR15075_i: acetyl-CoA:enzyme N6-(dihydrolipoyl)lysine S-acetyltransferase | dihydrolipoylprotein + acetyl-CoA(4-) <=> CoA + [Dihydrolipoyllysine-residue acetyltransferase] S-acetyldihydrolipoyllysine | intracellular | 2.3.1.12 | GK0712 or GK1060 or GK3218 or GK0710 or GK0711 or GK1058 or GK1059 or GK1061 or GK2024 or GK2027 or GK2379 or GK3216 or GK3217 | -
MNXR59470_i: R03270 | H(+) + [Dihydrolipoyllysine-residue acetyltransferase] S-acetyldihydrolipoyllysine + Thiamine diphosphate <=> 2-Hydroxyethyl-ThPP + Enzyme N6-(lipoyl)lysine | intracellular | 1.2.4.1 | GK0710 or GK0711 or GK1058 or GK1059 or GK2024 or GK2027 or GK3216 or GK3217 or GK0712 or GK1060 or GK1061 or GK2379 or GK3218 | -
MNXR59103_i: pyruvate:thiamin diphosphate acetaldehydetransferase (decarboxylating) | H(+) + H(+) + pyruvate + Thiamine diphosphate <=> CO(2) + 2-Hydroxyethyl-ThPP | intracellular | 1.2.4.1, 2.2.1.6, 4.1.1.1 | GK0710 or GK0711 or GK1058 or GK1059 or GK2024 or GK2027 or GK3216 or GK3217 or GK0373 or GK2660 or GK2661 or GK0712 or GK1060 or GK1061 or GK2379 or GK3218 or MetaCyc_GJO7_1133_MONOMER or MetaCyc_GJO7_1134_MONOMER or MetaCyc_GJO7_2112_MONOMER or MetaCyc_GJO7_2115_MONOMER or MetaCyc_GJO7_3329_MONOMER or MetaCyc_GJO7_3330_MONOMER | -
MNXR4383_i: ATP:oxaloacetate carboxy-lyase (transphosphorylating;phosphoenolpyruvate-forming) | CO(2) + ADP + phosphoenolpyruvate <=> ATP + oxaloacetate | intracellular | 4.1.1.49 | GK2850 or MetaCyc_GJO7_2945_MONOMER | -
MNXR3464_i: (S)-malate:NAD+ oxidoreductase | H(+) + NADH(2-) + oxaloacetate <=> NAD(+) + (S)-malate | intracellular | 1.1.1.299, 1.1.1.37, 1.1.1.38 | GK2734 or MetaCyc_GJO7_2829_MONOMER | -
MNXR2338_i: (S)-malate hydro-lyase (fumarate-forming) | H2O + fumarate(2-) <=> (S)-malate | intracellular | 4.2.1.2 | GK0250 or GK0426 or MetaCyc_GJO7_298_MONOMER or MetaCyc_GJO7_477_MONOMER | -
MNXR3470_i: (S)-malate:NAD+ oxidoreductase (decarboxylating) | NAD(+) + (S)-malate <=> NADH(2-) + CO(2) + pyruvate | intracellular | 1.1.1.38, 1.1.1.39, 1.1.1.40, 4.1.1.3 | GK1440 or GK1534 or MetaCyc_GJO7_1516_MONOMER or MetaCyc_GJO7_1610_MONOMER | -
MNXR56605_i: pyruvate:ferredoxin 2-oxidoreductase (CoA-acetylating) | H(+) + CO(2) + reduced ferredoxin + acetyl-CoA(4-) <=> CoA + oxidized ferredoxin + pyruvate | intracellular | 1.2.7.-, 1.2.7.1 | GK0710 or GK0711 or GK0712 or GK1058 or GK1059 or GK1060 or GK1061 or GK2024 or GK2027 or GK2379 or GK3216 or GK3217 or GK3218 | -
MNXR3215_i: (S)-Lactate:NAD+ oxidoreductase | H(+) + NADH(2-) + pyruvate <=> (S)-lactate + NAD(+) | intracellular | 1.1.1.27 | GK0475 or MetaCyc_GJO7_526_MONOMER | -
MNXR3190_i: (S)-Lactate:ferricytochrome-c 2-oxidoreductase | 2 H(+) + pyruvate + 2 ferrocytochrome c <=> (S)-lactate + 2 ferricytochrome c | intracellular | 1.1.2.3 | GK0475 | -
MNXR1397_i: (R)-Lactate:ferricytochrome-c 2-oxidoreductase | 2 H(+) + pyruvate + 2 ferrocytochrome c <=> 2 ferricytochrome c + (R)-lactate | intracellular | 1.1.2.4 | GK3215 | -
MNXR2772_i: (R)-S-Lactoylglutathione hydrolase | H(+) + (R)-lactate + glutathione <=> (R)-S-lactoylglutathionate(1-) + H2O | intracellular | 3.1.2.6 | GK2088 | -
MNXR3231_i: (R)-S-Lactoylglutathione methylglyoxal-lyase (isomerizing) | methylglyoxal + glutathione <=> (R)-S-lactoylglutathionate(1-) | intracellular | 4.4.1.5 | GK1362 or MetaCyc_GJO7_2445_MONOMER | -
MNXR3212_i: (R)-Lactate:NAD+ oxidoreductase | H(+) + NADH(2-) + pyruvate <=> (R)-lactate + NAD(+) | intracellular | 1.1.1.28 | MetaCyc_GJO7_2042_MONOMER | -
MNXR3205_i: (R)-Lactaldehyde:NAD+ 2-oxidoreductase | H2O + NAD(+) + (R)-lactaldehyde <=> 2 H(+) + NADH(2-) + (R)-lactate | intracellular | 1.2.1.21, 1.2.1.23 | - | -
MNXR657_i: Acetaldehyde:NAD+ oxidoreductase | H2O + acetaldehyde + NAD(+) <=> 2 H(+) + NADH(2-) + acetate | intracellular | 1.17.1.4, 1.2.1.18, 1.2.1.19, 1.2.1.21, 1.2.1.22, 1.2.1.24, 1.2.1.28, 1.2.1.3, 1.2.1.31, 1.2.1.32, 1.2.1.36, 1.2.1.39, 1.2.1.41, 1.2.1.46, 1.2.1.47, 1.2.1.48, 1.2.1.5, 1.2.1.69, 1.2.1.8, 1.5.1.12 | GK0199 or GK0374 or GK0730 or GK1411 or GK1966 or GK2772 or GK3198 or MetaCyc_GJO7_233_MONOMER or MetaCyc_GJO7_425_MONOMER or MetaCyc_GJO7_804_MONOMER or MetaCyc_GJO7_1487_MONOMER or MetaCyc_GJO7_1502_MONOMER or MetaCyc_GJO7_2007_MONOMER or MetaCyc_GJO7_2054_MONOMER or MetaCyc_GJO7_2088_MONOMER or MetaCyc_GJO7_2125_MONOMER | -
MNXR390_i: ATP:acetate phosphotransferase | acetyl phosphate(2-) + ADP <=> acetate + ATP | intracellular | 2.7.2.1, 2.7.2.15 | GK2785 or MetaCyc_GJO7_2880_MONOMER | -
MNXR56306_i: ATP:acetate adenylyltransferase | H(+) + acetate + ATP <=> diphosphate(3-) + acetyl AMP | intracellular | 6.2.1.1 | GK2759 or GK2793 or GK2806 | -
MNXR56276_i: acetyl adenylate:CoA acetyltransferase | H(+) + AMP + acetyl-CoA(4-) <=> CoA + acetyl AMP | intracellular | 6.2.1.1 | GK2759 or GK2793 or GK2806 | -
MNXR8294_i: diphosphate:acetate phosphotransferase | acetyl phosphate(2-) + phosphate <=> diphosphate(3-) + acetate | intracellular | 2.7.2.12 | GK2785 | -
MNXR658_i: Acetaldehyde:NADP+ oxidoreductase | H2O + NADP(+) + acetaldehyde <=> 2 H(+) + acetate + NADPH | intracellular | 1.2.1.3, 1.2.1.4, 1.2.1.5 | GK0199 or GK0374 or GK0730 or GK1411 or GK1966 or GK2772 or GK3198 | -
MNXR461_i: Acetyl phosphate phosphohydrolase | H2O + acetyl phosphate(2-) <=> H(+) + acetate + phosphate | intracellular | 3.6.1.7 | GK0411 | -
MNXR9724_i: Acetate:CoA ligase (ADP-forming) | CoA + acetate + ATP <=> acetyl-CoA(4-) + ADP + phosphate | intracellular | 6.2.1.13 | GK2759 or GK2793 or GK2806 | -
MNXR3135_i: acetyl-CoA:3-methyl-2-oxobutanoate C-acetyltransferase (thioester-hydrolysing, carboxymethyl-forming) | H2O + acetyl-CoA(4-) + 3-methyl-2-oxobutanoate <=> H(+) + CoA + (2S)-2-isopropylmalate(2-) | intracellular | 2.3.3.13, 4.1.3.12 | GK2658 or MetaCyc_GJO7_2753_MONOMER | -
MNXR4502_i: acetyl-CoA:phosphate acetyltransferase | CoA + acetyl phosphate(2-) <=> acetyl-CoA(4-) + phosphate | intracellular | 2.3.1.8 | GK0959 or GK3415 or MetaCyc_GJO7_3528_MONOMER | -
MNXR3388_i: acetyl-CoA:glyoxylate C-acetyltransferase (thioester-hydrolysing, carboxymethyl-forming) | H2O + acetyl-CoA(4-) + glyoxylate <=> H(+) + CoA + (S)-malate | intracellular | 2.3.3.9, 4.1.3.2 | GK1533 or MetaCyc_GJO7_1609_MONOMER | -
MNXR59231_i: (S)-Malate:(acceptor) oxidoreductase | H(+) + FAD + (S)-malate <=> H(+) + FADH2 + oxaloacetate | intracellular | 1.1.5.4, 1.1.99.16 | GK1396 | -
MNXR4112_i: Pyruvate:carbon-dioxide ligase (ADP-forming) | pyruvate + ATP + bicarbonate <=> H(+) + oxaloacetate + ADP + phosphate | intracellular | 6.4.1.1 | GK1079 or MetaCyc_GJO7_1154_MONOMER | -
MNXR6946_i: (S)-Lactate:oxaloacetate oxidoreductase | pyruvate + (S)-malate <=> (S)-lactate + oxaloacetate | intracellular | 1.1.99.7 | GK0475 | -
MNXR4381_i: phosphate:oxaloacetate carboxy-lyase (adding phosphate;phosphoenolpyruvate-forming) | H(+) + oxaloacetate + phosphate <=> CO(2) + H2O + phosphoenolpyruvate | intracellular | 4.1.1.31 | GK2850 | -
MNXR55831_i: GTP:oxaloacetate carboxy-lyase (adding GTP;phosphoenolpyruvate-forming) | H(+) + oxaloacetate + GTP <=> CO(2) + GDP(2-) + phosphoenolpyruvate | intracellular | 4.1.1.32 | GK2850 | -
MNXR57656_i: ITP:oxaloacetate carboxy-lyase (adding ITP; phosphoenolpyruvate-forming) | H(+) + CO(2) + phosphoenolpyruvate + IDP <=> ITP(3-) + oxaloacetate | intracellular | 4.1.1.32, 4.1.1.49 | GK2850 | -
MNXR3932_i: oxaloacetate carboxy-lyase (pyruvate-forming) | H(+) + oxaloacetate <=> CO(2) + pyruvate | intracellular | 1.1.1.38, 1.1.1.40, 4.1.1.-, 4.1.1.3 | GK1079 | -
MNXR3471_i: (S)-Malate:NADP+ oxidoreductase(oxaloacetate-decarboxylating) | CO(2) + pyruvate + NADPH <=> NADP(+) + (S)-malate | intracellular | 1.1.1.38, 1.1.1.39, 1.1.1.40, 4.1.1.3 | MetaCyc_GJO7_1516_MONOMER | -
MNXR3468_i: (S)-malate:NADP+ oxidoreductase | H(+) + oxaloacetate + NADPH <=> NADP(+) + (S)-malate | intracellular | 1.1.1.299, 1.1.1.82 | GK2734 | -
MNXR4545_i: ATP:pyruvate 2-O-phosphotransferase | pyruvate + ATP <=> H(+) + ADP + phosphoenolpyruvate | intracellular | 2.7.1.40 | GK2739 or GK3019 or GK2209 or MetaCyc_GJO7_2834_MONOMER or MetaCyc_GJO7_3131_MONOMER | -
MNXR15015_i: NTP:pyruvate O2-phosphotransferase | pyruvate + ribonucleoside triphosphate <=> ribonucleoside diphosphate + phosphoenolpyruvate | intracellular | 2.7.1.40 | GK2739 or GK3019 | -
MNXR4414_i: ATP:pyruvate,water phosphotransferase | H2O + pyruvate + ATP <=> 2 H(+) + AMP + phosphoenolpyruvate + phosphate | intracellular | 2.7.9.2 | GK2739 or GK3019 | -
MNXR4175_i: Acetyl-CoA:formate C-acetyltransferase | CoA + pyruvate <=> acetyl-CoA(4-) + formate | intracellular | 1.97.1.4, 2.3.1.54 | GK0710 or GK0711 or GK0712 or GK1058 or GK1059 or GK1060 or GK1061 or GK2024 or GK2027 or GK2379 or GK3216 or GK3217 or GK3218 | -
MNXR358_i: Acetyl-CoA:carbon-dioxide ligase (ADP-forming) | H(+) + malonyl-CoA(5-) + ADP + phosphate <=> acetyl-CoA(4-) + ATP + bicarbonate | intracellular | 6.4.1.2 | GK1599 or GK1600 or GK2399 or GK2400 or GK2741 or GK2742 | -
MNXR353_i: acetaldehyde:NAD+ oxidoreductase (CoA-acetylating) | H(+) + NADH(2-) + acetyl-CoA(4-) <=> CoA + acetaldehyde + NAD(+) | intracellular | 1.2.1.10 | MetaCyc_GJO7_233_MONOMER or MetaCyc_GJO7_425_MONOMER or MetaCyc_GJO7_804_MONOMER or MetaCyc_GJO7_1487_MONOMER or MetaCyc_GJO7_1502_MONOMER or MetaCyc_GJO7_2007_MONOMER or MetaCyc_GJO7_2054_MONOMER or MetaCyc_GJO7_2088_MONOMER or MetaCyc_GJO7_2125_MONOMER | -
MNXR60456_i: enzyme N6-(dihydrolipoyl)lysine:NAD+ oxidoreductase | H(+) + NADH(2-) + Enzyme N6-(lipoyl)lysine <=> dihydrolipoylprotein + NAD(+) | intracellular | 1.8.1.4 | GK1061 or GK2379 or GK1023 or GK1024 or GK1301 or GK1302 or GK2376 or GK2377 or GK2378 or GK0710 or GK0711 or GK0712 or GK1058 or GK1059 or GK1060 or GK2024 or GK2027 or GK3216 or GK3217 or GK3218 | -
MNXR35686_i: Succinate:ubiquinone oxidoreductase | succinate(2-) + Ubiquinone <=> Ubiquinol + fumarate(2-) | intracellular | 1.3.5.1 | GK2671 or GK2672 or GK2673 | -

Genes: GK0199, GK0374, GK0730, GK1411, GK1966, GK2772, GK3198, MetaCyc_GJO7_233_MONOMER, MetaCyc_GJO7_425_MONOMER, MetaCyc_GJO7_804_MONOMER, MetaCyc_GJO7_1487_MONOMER, MetaCyc_GJO7_1502_MONOMER, MetaCyc_GJO7_2007_MONOMER, MetaCyc_GJO7_2054_MONOMER, MetaCyc_GJO7_2088_MONOMER, MetaCyc_GJO7_2125_MONOMER, GK0710, GK0711, GK1058, GK1059, GK2024, GK2027, GK3216, GK3217, GK0373, GK2660, GK2661, GK0712, GK1060, GK1061, GK2379, GK3218, MetaCyc_GJO7_1133_MONOMER, MetaCyc_GJO7_1134_MONOMER, MetaCyc_GJO7_2112_MONOMER, MetaCyc_GJO7_2115_MONOMER, MetaCyc_GJO7_3329_MONOMER, MetaCyc_GJO7_3330_MONOMER, GK0475, MetaCyc_GJO7_526_MONOMER, GK2739, GK3019, GK2209, MetaCyc_GJO7_2834_MONOMER, MetaCyc_GJO7_3131_MONOMER, GK1023, GK1024, GK1301, GK1302, GK2376, GK2377, GK2378, GK2850, MetaCyc_GJO7_2945_MONOMER, GK0250, GK0426, MetaCyc_GJO7_298_MONOMER, MetaCyc_GJO7_477_MONOMER, GK2734, MetaCyc_GJO7_2829_MONOMER, GK1079, MetaCyc_GJO7_1154_MONOMER, GK1658, GK3397, GK2658, MetaCyc_GJO7_2753_MONOMER, GK0959, GK3415, MetaCyc_GJO7_3528_MONOMER, GK2785, MetaCyc_GJO7_2880_MONOMER, GK1362, MetaCyc_GJO7_2445_MONOMER, GK3215, GK2088, GK1440, GK1534, MetaCyc_GJO7_1516_MONOMER, MetaCyc_GJO7_1610_MONOMER, GK1396, GK1533, MetaCyc_GJO7_1609_MONOMER, GK2759, GK2793, GK2806, GK1599, GK1600, GK2399, GK2400, GK2741, GK2742, GK0411, GK2671, GK2672, GK2673, MetaCyc_GJO7_2042_MONOMER